Pathway: Viral life cycle - HIV-1 - Hymenobacter cellulosilyticus
KEGG pathway hcu03250
Organism: Hymenobacter cellulosilyticus (Prokaryotes > Bacteria > Bacteroidota > Hymenobacter)
The steps and any description are KEGG's general ones. This genome's genes are matched to them by orthology.
Class: Genetic Information Processing > Information processing in viruses

Genes
* MUN79_27975: peptidylprolyl isomerase [K03767; EC 5.2.1.8]
